Vitamin B2 metabolism in Dorea formicigenerans ERR1022384
Subsystem of AGORA2 Dorea formicigenerans ERR1022384, a genome-scale metabolic model of Dorea formicigenerans ERR1022384, version 2.01. It holds 11 reactions and 13 genes.

1. 3,4-Dihydroxy-2-butanone-4-phosphate synthase, EC 4.1.99.12
   D-ribulose 5-phosphate(2-) => 3,4-dihydroxy-2-butanone 4-phosphate + Formate + H+  (cytosol)
   Genes: ERR1022384.contigs.RAST.CDS.1191 and ERR1022384.contigs.RAST.CDS.1191
   MetaNetX MNXR26412

2. riboflavin synthase, EC 2.5.1.9
   4-(1-D-Ribitylamino)-5-aminouracil + 3,4-dihydroxy-2-butanone 4-phosphate => 6,7-Dimethyl-8-(1-D-ribityl)lumazine + 2 H2O + phosphate  (cytosol)
   Genes: ERR1022384.contigs.RAST.CDS.1190
   MetaNetX MNXR82301

3. riboflavin synthase, EC 2.5.1.9
   2 6,7-Dimethyl-8-(1-D-ribityl)lumazine => 4-(1-D-Ribitylamino)-5-aminouracil + Riboflavin  (cytosol)
   Genes: ERR1022384.contigs.RAST.CDS.1192
   MetaNetX MNXR84099

4. Riboflavin Kinase, EC 2.7.1.26
   ATP + Riboflavin => ADP + FMN + H+  (cytosol)
   Genes: ERR1022384.contigs.RAST.CDS.2874 and ERR1022384.contigs.RAST.CDS.2874
   KEGG R00549; MetaNetX MNXR103429

5. FMN Adenylyltransferase, EC 2.7.7.2
   ATP + FMN + H+ => FAD + Diphosphate  (cytosol)
   Genes: ERR1022384.contigs.RAST.CDS.2874 and ERR1022384.contigs.RAST.CDS.2874
   Rhea 17240; KEGG R00161; MetaNetX MNXR95501

6. GTP cyclohydrolase II, EC 3.5.4.25
   GTP + 3 H2O => 2,5-Diamino-6-hydroxy-4-(5-phosphoribosylamino)-pyrimidine + Formate + 2 H+ + Diphosphate  (cytosol)
   Genes: ERR1022384.contigs.RAST.CDS.1191
   MetaNetX MNXR2835

7. diaminohydroxyphosphoribosylaminopyrimidine deaminase, EC 3.5.4.26
   2,5-Diamino-6-hydroxy-4-(5-phosphoribosylamino)-pyrimidine + H2O + H+ => 5-Amino-6-(5-phosphoribosylamino)uracil + Ammonium  (cytosol)
   Genes: ERR1022384.contigs.RAST.CDS.1193 and ERR1022384.contigs.RAST.CDS.1193
   MetaNetX MNXR82287

8. 5-amino-6-(5-phosphoribosylamino)uracil reductase, EC 1.1.1.193
   5-Amino-6-(5-phosphoribosylamino)uracil + H+ + NADPH => 5-Amino-6-(5-phosphoribitylamino)uracil + NADP+  (cytosol)
   Genes: ERR1022384.contigs.RAST.CDS.1193
   MetaNetX MNXR745

9. pyrimidine phosphatase, EC 3.1.3.-
   5-Amino-6-(5-phosphoribitylamino)uracil + H2O => 4-(1-D-Ribitylamino)-5-aminouracil + phosphate  (cytosol)
   MetaNetX MNXR4352

10. GTP diphosphokinase, EC 2.7.6.5
   ATP + GTP => AMP + Guanosine 3-diphosphate 5-triphosphate + H+  (cytosol)
   Genes: ERR1022384.contigs.RAST.CDS.2023 or (ERR1022384.contigs.RAST.CDS.989 or ERR1022384.contigs.RAST.CDS.1080 or ERR1022384.contigs.RAST.CDS.573 or ERR1022384.contigs.RAST.CDS.34 or ERR1022384.contigs.RAST.CDS.1079)
   MetaNetX MNXR69192

11. 5-Nucleotidase (dTMP), EC 3.1.3.35, 3.1.3.5, 3.1.3.89
   H2O + NMN => phosphate + N-Ribosylnicotinamide  (cytosol)
   Genes: ERR1022384.contigs.RAST.CDS.553 or ERR1022384.contigs.RAST.CDS.161
   MetaNetX MNXR15016

Genes: ERR1022384.contigs.RAST.CDS.1193, ERR1022384.contigs.RAST.CDS.1191, ERR1022384.contigs.RAST.CDS.2874, ERR1022384.contigs.RAST.CDS.2023, ERR1022384.contigs.RAST.CDS.989, ERR1022384.contigs.RAST.CDS.1080, ERR1022384.contigs.RAST.CDS.573, ERR1022384.contigs.RAST.CDS.34, ERR1022384.contigs.RAST.CDS.1079, ERR1022384.contigs.RAST.CDS.553, ERR1022384.contigs.RAST.CDS.161, ERR1022384.contigs.RAST.CDS.1190, ERR1022384.contigs.RAST.CDS.1192